Pathway: Regulation of actin cytoskeleton - Chroicocephalus ridibundus (black-headed gull)
KEGG pathway crid04810
Organism: Chroicocephalus ridibundus (black-headed gull) (Eukaryotes > Animals > Birds > other Neoaves)
Derived from the reference map by orthology, which does not show that the pathway is active here.
Only part of this genome's gene assignments is listed here.
Class: Cellular Processes > Cell motility

## Interactions and regulation (reference wiring, genes placed by orthology)
  1-Acyl-sn-glycerol 3-phosphate activates LPAR1 group (LPAR1, LPAR2, LPAR4, LPAR5, 134518928 [LPAR1]).
  LPAR1 group activates GNA12/GNA13.
  GNA12/GNA13 activates ARHGEF1/ARHGEF12.
  ARHGEF1/ARHGEF12 activates RHOA.
  RHOA activates ROCK1/ROCK2 and DIAPH2.
  RHOA inhibits RAC1/RAC2/RAC3.
  RAC1/RAC2/RAC3 activates IQGAP1/IQGAP2/IQGAP3, BAIAP2 and PAK1 group (PAK1, PAK2, PAK3, PAK5, PAK6).
  RAC1/RAC2/RAC3 inhibits the complex of ABI2 + NCKAP1/NCKAP1L + CYFIP1/CYFIP2.
  PAK1 group phosphorylates ARHGEF6/ARHGEF7 and LIMK1/LIMK2.
  PAK1 group inhibits MYLK4 group (MYLK4, MYLK3, MYLK, MYLK2, 134524587 [MYLK]) by phosphorylation.
  ARHGEF6/ARHGEF7 activates GIT1 and RAC1/RAC2/RAC3.
  ARHGEF6/ARHGEF7 inhibits ARHGEF1/ARHGEF12.
  GIT1 inhibits PXN.
  MYLK4 group phosphorylates MYL2 group (MYL2, MYL7, MYL9, MYL10).
  LIMK1/LIMK2 inhibits CFL2 by phosphorylation.
  The complex of ABI2 + NCKAP1/NCKAP1L + CYFIP1/CYFIP2 inhibits the complex of WASF1 + BRK1.
  The complex of WASF1 + BRK1 activates ACTR2 group (ACTR2, ACTR3B, ACTR3, ARPC1A, ARPC1B, ARPC2, ARPC3, ARPC4, ARPC5, ARPC5L).
  BAIAP2 activates WASF2.
  WASF2 activates ACTR2 group.
  ROCK1/ROCK2 activates MYL2 group.
  ROCK1/ROCK2 phosphorylates SLC9A1, PIP5K1B group (PIP5K1B, PIP5K1A, PIP5K1C, PIP4K2A, PIP4K2B, PIP4K2C, PIKFYVE) and LIMK1/LIMK2.
  ROCK1/ROCK2 inhibits PPP1CB group (PPP1CB, PPP1CA, PPP1CC, PPP1R12A, PPP1R12B) by phosphorylation.
  PIP5K1B group is linked to VCL and ACTN4/ACTN1 via 1-Phosphatidyl-D-myo-inositol 4,5-bisphosphate/1-Phosphatidyl-1D-myo-inositol 3,4-bisphosphate.
  SLC9A1 activates EZR/RDX/MSN.
  PPP1CB group inhibits MYL2 group by dephosphorylation.
  DIAPH2 activates PFN3/PFN2.
  CXCL12 activates CXCR4.
  CXCR4 activates GNA12/GNA13.
  F2 activates F2R.
  F2R activates GNA12/GNA13.
  INS activates INSRR group (INSRR, EGFR, FGFR1, FGFR2, FGFR3, FGFR4, PDGFRA, PDGFRB).
  INSRR group activates SOS1/SOS2.
  SOS1/SOS2 activates HRAS group (HRAS, KRAS, NRAS, RRAS2, MRAS).
  HRAS group activates BRAF/RAF1/MOS, PIK3CB group (PIK3CB, PIK3CA, PIK3CD, PIK3R1, PIK3R3, PIK3R2) and ARHGEF6.
  BRAF/RAF1/MOS phosphorylates MAP2K1/MAP2K2.
  MAP2K1/MAP2K2 phosphorylates MAPK1.
  MAPK1 inhibits ROCK1/ROCK2 by phosphorylation.
  ARHGEF6 activates RAC1/RAC2/RAC3.
  EGF group (EGF, FGF1, FGF2, FGF10, FGF6, FGF9, FGF3, FGF4, FGF20, FGF8, FGF7, FGF16, FGF18, FGF22, FGF17, FGF19, FGF23, PDGFA, PDGFB, PDGFD, PDGFC) activates INSRR group.
  FN1 activates ITGA1 group (ITGA1, ITGA2, ITGA2B, ITGA3, ITGA4, ITGA5, ITGA6, ITGA7, ITGA8, ITGA9, ITGA10, ITGA11, ITGAV, ITGB1, ITGB2, ITGB3, ITGB4, ITGB5, ITGB6, ITGB8, 134509618 [ITGAL], 134509812 [ITGB7]).
  ITGA1 group activates SRC and the complex of CRK/CRKL + BCAR1 + PTK2.
  SRC phosphorylates ARHGAP35.
  ARHGAP35 inhibits RHOA.
  The complex of CRK/CRKL + BCAR1 + PTK2 activates DOCK1.
  DOCK1 activates RAC1/RAC2/RAC3.
  Acetylcholine activates BDKRB1 group (BDKRB1, BDKRB2, CHRM2, CHRM3, CHRM4, CHRM5).
  BDKRB1 group activates GNG12.
  GNG12 activates FGD3 and PAK1 group.
  FGD3 activates CDC42.
  CDC42 activates PAK1 group, IQGAP1/IQGAP2/IQGAP3, DIAPH3 and WASL.
  DIAPH3 activates BAIAP2.
  BAIAP2 activates ENAH.
  WASL activates ACTR2 group.
  KNG1 activates BDKRB1 group.
  C5 group (C5, C6, C7, C8A, C8B, C8G, C9) activates AKT2/AKT3/AKT1.
  AKT2/AKT3/AKT1 activates RGCC/134520623 [RGCC] by phosphorylation.
  RGCC/134520623 [RGCC] activates RHOA.
  VAV3/VAV2/TIAM1 is linked to PIK3CB group via Phosphatidylinositol-3,4,5-trisphosphate.
  VAV3/VAV2/TIAM1 activates RAC1/RAC2/RAC3.
  APC/APC2 activates SPATA13/ARHGEF4.
  SPATA13/ARHGEF4 activates RAC1/RAC2/RAC3.
  ACTB/ACTG1/134520498 [ACTB_G1] binds ACTR2 group.
  CYRIB/CYRIA/134525260 [CYRI] inhibits RAC1/RAC2/RAC3.
  ACTB/ACTG1/134520498 [ACTB_G1] binds CFL2, PFN3/PFN2 and TMSB4X/134521966 [TMSB4].
  SSH3/SSH2/SSH1 dephosphorylates CFL2.
  MYH9/MYH11/MYH10 binds ACTB/ACTG1/134520498 [ACTB_G1] and MYL2 group.
  VCL is linked to PIP5K1B group via 1-Phosphatidyl-D-myo-inositol 4,5-bisphosphate/1-Phosphatidyl-1D-myo-inositol 3,4-bisphosphate.
  PIP5K1B group inhibits SCIN/GSN.

## Genes
  PIP5K1B (134508660): 1-phosphatidylinositol-4-phosphate 5-kinase [K00889; EC 2.7.1.68]
  PIP5K1A (134525987): 1-phosphatidylinositol-4-phosphate 5-kinase [K00889; EC 2.7.1.68]
  PIP5K1C (134526159): 1-phosphatidylinositol-4-phosphate 5-kinase [K00889; EC 2.7.1.68]
  MYLK4 (134511680): myosin-light-chain kinase [K00907; EC 2.7.11.18]
  MYLK3 (134515451): myosin-light-chain kinase [K00907; EC 2.7.11.18]
  MYLK (134518922): myosin-light-chain kinase [K00907; EC 2.7.11.18]
  MYLK2 (134522612): myosin-light-chain kinase [K00907; EC 2.7.11.18]
  134524587: myosin-light-chain kinase [K00907; EC 2.7.11.18]
  PIP4K2A (134511141): 1-phosphatidylinositol-5-phosphate 4-kinase [K00920; EC 2.7.1.149]
  PIP4K2B (134524543): 1-phosphatidylinositol-5-phosphate 4-kinase [K00920; EC 2.7.1.149]
  PIP4K2C (134526910): 1-phosphatidylinositol-5-phosphate 4-kinase [K00920; EC 2.7.1.149]
  PIKFYVE (134518608): 1-phosphatidylinositol-3-phosphate 5-kinase [K00921; EC 2.7.1.150]
  PIK3CB (134517495): phosphatidylinositol-4,5-bisphosphate 3-kinase catalytic subunit alpha/beta/delta [K00922; EC 2.7.1.153]
  PIK3CA (134517747): phosphatidylinositol-4,5-bisphosphate 3-kinase catalytic subunit alpha/beta/delta [K00922; EC 2.7.1.153]
  PIK3CD (134524147): phosphatidylinositol-4,5-bisphosphate 3-kinase catalytic subunit alpha/beta/delta [K00922; EC 2.7.1.153]
  F2 (134514299): prothrombin [K01313; EC 3.4.21.5]
  APC (134509036): adenomatosis polyposis coli protein [K02085]
  APC2 (134526246): adenomatosis polyposis coli protein [K02085]
  PIK3R1 (134508201): phosphoinositide-3-kinase regulatory subunit alpha/beta/delta [K02649]
  PIK3R3 (134519972): phosphoinositide-3-kinase regulatory subunit alpha/beta/delta [K02649]
  PIK3R2 (134526425): phosphoinositide-3-kinase regulatory subunit alpha/beta/delta [K02649]
  HRAS (134514737): GTPase HRas [K02833]
  SOS1 (134512679): son of sevenless [K03099]
  SOS2 (134515145): son of sevenless [K03099]
  KNG1 (134517117): kininogen-1 isoform X1 [K03898]
  F2R (134508448): proteinase-activated receptor 1 [K03914]
  BDKRB1 (134515071): B1 bradykinin receptor [K03915]
  BDKRB2 (134515070): B2 bradykinin receptor isoform X1 [K03916]
  C5 (134523706): complement C5 [K03994]
  C6 (134508713): complement component 6 [K03995]
  C7 (134508831): complement component 7 [K03996]
  C8A (134520022): complement component 8 subunit alpha [K03997]
  C8B (134519906): complement component 8 subunit beta [K03998]
  C8G (134523684): complement component 8 subunit gamma [K03999]
  C9 (134509057): complement component 9 [K04000]
  CHRM2 (134508283): muscarinic acetylcholine receptor M2 isoform X1 [K04130]
  CHRM3 (134513839): muscarinic acetylcholine receptor M3 isoform X1 [K04131]
  CHRM4 (134514775): muscarinic acetylcholine receptor M4 isoform X1 [K04132]
  CHRM5 (134515443): muscarinic acetylcholine receptor M5 [K04133]
  CXCR4 (134518449): (RefSeq) C-X-C chemokine receptor type 4 [K04189]
  LPAR4 (134520983): lysophosphatidic acid receptor 4 [K04275]
  LPAR1 (134508564): lysophosphatidic acid receptor 1 [K04289]
  134518928: lysophosphatidic acid receptor 1 [K04289]
  LPAR2 (134507940): lysophosphatidic acid receptor 2 isoform X1 [K04291]
  GNA12 (134520041): guanine nucleotide-binding protein subunit alpha-12 [K04346]
  GNG12 (134520053): guanine nucleotide-binding protein G(I)/G(S)/G(O) subunit gamma-12 [K04347]
  EGF (134516460): epidermal growth factor [K04357]
  FGF10 (134508842): fibroblast growth factor [K04358]
  FGF6 (134510021): fibroblast growth factor [K04358]
  FGF9 (134513957): fibroblast growth factor [K04358]
  FGF3 (134515013): fibroblast growth factor [K04358]
  FGF4 (134515113): fibroblast growth factor [K04358]
  FGF20 (134516667): fibroblast growth factor [K04358]
  FGF8 (134517352): fibroblast growth factor [K04358]
  FGF7 (134520736): fibroblast growth factor [K04358]
  FGF16 (134520745): fibroblast growth factor [K04358]
  FGF18 (134521960): fibroblast growth factor [K04358]
  FGF22 (134526481): fibroblast growth factor [K04358]
  FGF17 (134526742): fibroblast growth factor [K04358]
  PDGFA (134519278): platelet-derived growth factor subunit A [K04359]
  EGFR (134511534): epidermal growth factor receptor [K04361; EC 2.7.10.1]
  FGFR1 (134526559): (RefSeq) fibroblast growth factor receptor 1 isoform X1 [K04362; EC 2.7.10.1]
  PDGFRA (134516356): (RefSeq) platelet-derived growth factor receptor alpha [K04363; EC 2.7.10.1]
  BRAF (134508384): B-Raf proto-oncogene serine/threonine-protein kinase [K04365; EC 2.7.11.1]
  RAF1 (134521677): RAF proto-oncogene serine/threonine-protein kinase [K04366; EC 2.7.11.1]
  MOS (134510771): proto-oncogene serine/threonine-protein kinase mos [K04367; EC 2.7.11.1]
  MAP2K1 (134520400): mitogen-activated protein kinase kinase 1 [K04368; EC 2.7.12.2]
  MAP2K2 (134526399): mitogen-activated protein kinase kinase 2 [K04369; EC 2.7.12.2]
  MAPK1 (134522686): mitogen-activated protein kinase 1/3 [K04371; EC 2.7.11.24]
  RAC1 (134520095): Ras-related C3 botulinum toxin substrate 1 [K04392]
  CDC42 (134524019): cell division control protein 42 [K04393]
  PAK1 (134511907): p21-activated kinase 1 [K04409; EC 2.7.11.1]
  PAK2 (134517928): p21-activated kinase 2 [K04410; EC 2.7.11.1]
  CRK (134518362): C-crk adapter molecule crk [K04438]
  CRKL (134522678): C-crk adapter molecule crk [K04438]
  AKT2 (134509474): RAC serine/threonine-protein kinase [K04456; EC 2.7.11.1]
  AKT3 (134512983): RAC serine/threonine-protein kinase [K04456; EC 2.7.11.1]
  AKT1 (134514924): RAC serine/threonine-protein kinase [K04456; EC 2.7.11.1]
  RHOA (134521709): Ras homolog gene family, member A [K04513]
  ROCK1 (134511915): Rho-associated protein kinase 1 [K04514; EC 2.7.11.39]
  INS (134515508): insulin [K04526]
  GNA13 (134523371): guanine nucleotide-binding protein subunit alpha-13 [K04639]
  INSRR (134526015): insulin receptor-related receptor [K05086; EC 2.7.10.1]
  PDGFRB (134521859): (RefSeq) platelet-derived growth factor receptor beta [K05089; EC 2.7.10.1]
  FGFR2 (134516934): (RefSeq) fibroblast growth factor receptor 2 isoform X1 [K05093; EC 2.7.10.1]
  FGFR3 (134516066): (RefSeq) fibroblast growth factor receptor 3 isoform X1 [K05094; EC 2.7.10.1]
  FGFR4 (134521800): (RefSeq) fibroblast growth factor receptor 4 isoform X1 [K05095; EC 2.7.10.1]
  PDGFD (134513406): platelet derived growth factor C/D [K05450]
  PDGFC (134516641): platelet derived growth factor C/D [K05450]
  BAIAP2 (134523312): BAI1-associated protein 2 [K05627]
  ACTB (134520187): actin beta/gamma 1 [K05692]
  134520498: actin beta/gamma 1 [K05692]
  ACTG1 (134523569): actin beta/gamma 1 [K05692]
  ACTN4 (134509619): actinin alpha 1/4 [K05699]
  ACTN1 (134514199): actinin alpha 1/4 [K05699]
  VCL (134517120): vinculin [K05700]
  SRC (134522349): tyrosine-protein kinase Src [K05704; EC 2.7.10.2]
  FN1 (134518156): fibronectin 1 [K05717]
  134509618: integrin alpha-L-like [K05718]
  ITGB1 (134511093): (RefSeq) integrin beta-1 isoform X1 [K05719]
  FGD3 (134521413): FYVE, RhoGEF and PH domain containing 3 [K05722]
  PTK2 (134512279): focal adhesion kinase 1 [K05725; EC 2.7.10.2]
  BCAR1 (134515335): breast cancer anti-estrogen resistance 1 [K05726]
  ARHGEF6 (134520628): Rho guanine nucleotide exchange factor 6 [K05729]
  VAV3 (134519617): guanine nucleotide exchange factor VAV [K05730]
  VAV2 (134523702): guanine nucleotide exchange factor VAV [K05730]
  TIAM1 (134520908): T-lymphoma invasion and metastasis-inducing protein 1 [K05731]
  ARHGAP35 (134507673): glucocorticoid receptor DNA-binding factor 1 [K05732]
  PAK3 (134520372): p21-activated kinase 3 [K05733; EC 2.7.11.1]
  PAK6 (134514707): p21-activated kinase 6 [K05735; EC 2.7.11.1]
  PAK5 (134513998): p21-activated kinase 5 [K05736; EC 2.7.11.1]
  GIT1 (134518713): G protein-coupled receptor kinase interactor 1 [K05737]
  DIAPH2 (134520407): diaphanous 2 [K05741]
  SLC9A1 (134525238): solute carrier family 9 (sodium/hydrogen exchanger), member 1 [K05742]
  LIMK1 (134518826): LIM domain kinase 1 [K05743; EC 2.7.11.1]
  LIMK2 (134523119): LIM domain kinase 2 [K05744; EC 2.7.11.1]
  DIAPH3 (134519453): diaphanous 3 [K05745]
  ENAH (134512650): enabled [K05746]
  WASF2 (134525215): WAS protein family, member 2 [K05748]
  CYFIP1 (134517998): cytoplasmic FMR1 interacting protein [K05749]
  CYFIP2 (134522207): cytoplasmic FMR1 interacting protein [K05749]
  NCKAP1 (134518181): NCK-associated protein 1 [K05750]
  NCKAP1L (134526923): NCK-associated protein 1 [K05750]
  ABI2 (134518571): abl interactor 2 [K05751]
  BRK1 (134521308): chromosome 3 open reading frame 10 [K05752]
  WASF1 (134513313): WAS protein family, member 1 [K05753]
  ARPC5 (134519918): actin related protein 2/3 complex, subunit 5 [K05754]
  ARPC5L (134523924): actin related protein 2/3 complex, subunit 5 [K05754]
  ARPC4 (134521447): actin related protein 2/3 complex, subunit 4 [K05755]
  ARPC3 (134523039): actin related protein 2/3 complex, subunit 3 [K05756]
  ARPC1A (134519327): actin related protein 2/3 complex, subunit 1A/1B [K05757]
  ARPC1B (134520108): actin related protein 2/3 complex, subunit 1A/1B [K05757]
  ARPC2 (134518152): actin related protein 2/3 complex, subunit 2 [K05758]
  PFN3 (134512674): profilin [K05759]
  PFN2 (134518018): profilin [K05759]
  PXN (134522856): paxillin [K05760]
  RDX (134513629): radixin [K05762]
  MSN (134520661): moesin [K05763]
  TMSB4X (134518699): thymosin, beta 4 [K05764]
  134521966: thymosin, beta 4 [K05764]
  CFL2 (134514734): cofilin [K05765]
  SSH3 (134514484): protein phosphatase slingshot [K05766; EC 3.1.3.16, 3.1.3.48]
  SSH2 (134519038): protein phosphatase slingshot [K05766; EC 3.1.3.16, 3.1.3.48]
  SSH1 (134522800): protein phosphatase slingshot [K05766; EC 3.1.3.16, 3.1.3.48]
  IQGAP2 (134508367): Ras GTPase-activating-like protein IQGAP2/3 [K05767]
  IQGAP3 (134525814): Ras GTPase-activating-like protein IQGAP2/3 [K05767]
  SCIN (134511260): gelsolin [K05768]
  GSN (134523722): gelsolin [K05768]
  SPATA13 (134514059): Rho guanine nucleotide exchange factor 4/29 [K05769]
  ARHGEF4 (134516790): Rho guanine nucleotide exchange factor 4/29 [K05769]
  PPP1CB (134512850): serine/threonine-protein phosphatase PP1 catalytic subunit [K06269; EC 3.1.3.16]
  PPP1CA (134515074): serine/threonine-protein phosphatase PP1 catalytic subunit [K06269; EC 3.1.3.16]
  PPP1CC (134522914): serine/threonine-protein phosphatase PP1 catalytic subunit [K06269; EC 3.1.3.16]
  PPP1R12A (134510065): protein phosphatase 1 regulatory subunit 12A [K06270]
  ITGB2 (134518846): (RefSeq) integrin beta-2 [K06464]
  ITGA2B (134524376): (RefSeq) integrin alpha-IIb isoform X1 [K06476]
  ITGA1 (134509012): (RefSeq) integrin alpha-1 isoform X1 [K06480]
  ITGA2 (134509010): (RefSeq) integrin alpha-2 isoform X1 [K06481]
  ITGA3 (134524537): (RefSeq) integrin alpha-3 [K06482]
  ITGA4 (134518077): (RefSeq) integrin alpha-4 isoform X1 [K06483]
  ITGA5 (134526759): (RefSeq) LOW QUALITY PROTEIN: integrin alpha-5 [K06484]
  ITGA6 (134518244): (RefSeq) integrin alpha-6 isoform X1 [K06485]
  ITGAV (134518359): (RefSeq) integrin alpha-V [K06487]
  ITGB3 (134524522): (RefSeq) integrin beta-3 [K06493]
  ITGB4 (134523390): (RefSeq) integrin beta-4 isoform X1 [K06525]
  ITGA7 (134526779): integrin alpha 7 [K06583]
  ITGA8 (134511178): integrin alpha 8 [K06584]
  ITGA9 (134511505): integrin alpha 9 [K06585]
  ITGA10 (134525977): integrin alpha 10 [K06586]
  ITGA11 (134520545): integrin alpha 11 [K06587]
  ITGB5 (134518236): integrin beta 5 [K06588]
  ITGB6 (134518695): integrin beta 6 [K06589]
  134509812: integrin beta 7 [K06590]
  ITGB8 (134511281): integrin beta 8 [K06591]
  ARHGEF12 (134524845): Rho guanine nucleotide exchange factor 12 [K07532]
  KRAS (134526045): GTPase KRas [K07827]
  NRAS (134525682): GTPase NRas [K07828]
  RRAS2 (134514698): Ras-related protein R-Ras2 [K07830]
  MRAS (134518316): Ras-related protein M-Ras [K07831]
  RAC2 (134510352): Ras-related C3 botulinum toxin substrate 2 [K07860]
  RAC3 (134523366): Ras-related C3 botulinum toxin substrate 3 [K07861]
  EZR (134513173): ezrin [K08007]
  LPAR5 (134523878): lysophosphatidic acid receptor 5 [K08390]
  CXCL12 (134517238): C-X-C motif chemokine 12 [K10031]
  MYL2 (134523066): myosin regulatory light chain 2 [K10351]
  MYH9 (134509296): myosin heavy chain 9/10/11/14 [K10352]
  MYH11 (134519423): myosin heavy chain 9/10/11/14 [K10352]
  MYH10 (134523551): myosin heavy chain 9/10/11/14 [K10352]
  PPP1R12B (134525696): protein phosphatase 1 regulatory subunit 12B [K12329]
  ARHGEF1 (134509828): Rho guanine nucleotide exchange factor 1 [K12330]
  MYL7 (134526730): myosin regulatory light chain 7 [K12754]
  MYL9 (134522469): myosin regulatory light chain 9 [K12755]
  MYL10 (134518532): myosin regulatory light chain 10 [K12756]
  DOCK1 (134517131): dedicator of cytokinesis protein 1 [K13708]
  ARHGEF7 (134516935): Rho guanine nucleotide exchange factor 7 [K13710]
  IQGAP1 (134520287): Ras GTPase-activating-like protein IQGAP1 [K16848]
  ACTR2 (134512730): actin-related protein 2 [K17260]
  PDGFB (134509849): platelet-derived growth factor subunit B [K17386]
  ROCK2 (134513561): Rho-associated protein kinase 2 [K17388; EC 2.7.11.39]
  FGF1 (134521973): fibroblast growth factor 1 [K18496]
  FGF2 (134515849): fibroblast growth factor 2 [K18497]
  ACTR3B (134511050): actin-related protein 3 [K18584]
  ACTR3 (134518515): actin-related protein 3 [K18584]
  FGF23 (134510015): fibroblast growth factor 23 [K22428]
  FGF19 (134514920): fibroblast growth factor 19 [K22603]
  WASL (134510243): neural Wiskott-Aldrich syndrome protein [K23612]
  RGCC (134515721): regulator of cell cycle RGCC [K26108]
  134520623: regulator of cell cycle RGCC [K26108]
  CYRIB (134512256): CYFIP-related Rac1 interactor [K27976]
  CYRIA (134513575): CYFIP-related Rac1 interactor [K27976]
  134525260: CYFIP-related Rac1 interactor [K27976]
